Taurine and hypotaurine metabolism in Brucella ovis (strain ATCC 25840 / 63/290 / NCTC 10512)
Subsystem of Path2Models BMID000000141488, a genome-scale metabolic model of Brucella ovis (strain ATCC 25840 / 63/290 / NCTC 10512). It holds 5 reactions and 12 genes.
The model assigns no subsystems; reactions are grouped by the KEGG pathway of their KEGG reaction, so a group may be only a fragment of its pathway. Arrows are two-way because the pipeline did not curate directions.

- H2O + NAD(+) + L-glutamate <-> H(+) + NADH(2-) + NH4(+) + 2-oxoglutarate in the intracellular. L-glutamate:NAD+ oxidoreductase (deaminating) (EC 1.4.1.2, 1.4.1.3, 1.4.1.4), encoded by BOV_RS08595 [BOV_1751] or BOV_RS01070 [BOV_0218] or BOV_RS01515 [BOV_0297] or BOV_RS07145 [BOV_1448] or gltB [BOV_A0049] or BOV_RS10590 [BOV_A0050] or MetaCyc_GH2V_217_MONOMER or MetaCyc_GH2V_2036_MONOMER.
- H(+) + L-cysteate(1-) <-> CO(2) + taurine in the intracellular. 3-Sulfo-L-alanine carboxy-lyase (taurine-forming) (EC 4.1.1.-, 4.1.1.15, 4.1.1.29), encoded by gad [BOV_A0309].
- H(+) + 3-sulfino-L-alanine <-> CO(2) + hypotaurine zwitterion in the intracellular. 3-Sulfino-L-alanine carboxy-lyase (EC 4.1.1.15, 4.1.1.29), encoded by gad [BOV_A0309].
- acetyl phosphate(2-) + ADP <-> acetate + ATP in the intracellular. ATP:acetate phosphotransferase (EC 2.7.2.1, 2.7.2.15), encoded by BOV_RS12035 [BOV_A0334] or MetaCyc_GH2V_2428_MONOMER.
- CoA + acetyl phosphate(2-) <-> acetyl-CoA(4-) + phosphate in the intracellular. acetyl-CoA:phosphate acetyltransferase (EC 2.3.1.8), encoded by MetaCyc_GH2V_983_MONOMER.